Organism: Phaethon lepturus. Proteins placed by automatic annotation (unreviewed entries).

Member: protein xylosyltransferase (EC 2.4.2.26). Genes: N335_01569 (A0A091TTG3)
  L-seryl-[protein] + UDP-alpha-D-xylose = 3-O-(beta-D-xylosyl)-L-seryl-[protein] + UDP + H(+) [RHEA:50192]

Pathway: chondroitin sulfate biosynthesis (glycan metabolism) in Phaethon lepturus.
